Organism: Sinorhizobium glycinis. Proteins placed by automatic annotation (unreviewed entries).

Sub-pathway: L-tryptophan from chorismate
Step 1 of 5: anthranilate synthase (EC 4.1.3.27). Genes: AU381_21435 (A0A178XSA9)
  chorismate + L-glutamine = anthranilate + pyruvate + L-glutamate + H(+) [RHEA:21732]
Step 2 of 5: anthranilate phosphoribosyltransferase (EC 2.4.2.18). Genes: trpD (AU381_14770, A0A178Y4S0)
  N-(5-phospho-beta-D-ribosyl)anthranilate + diphosphate = 5-phospho-alpha-D-ribose 1-diphosphate + anthranilate [RHEA:11768]
Step 3 of 5: phosphoribosylanthranilate isomerase (EC 5.3.1.24). Genes: trpF (AU381_06940, A0A178XU82)
  N-(5-phospho-beta-D-ribosyl)anthranilate = 1-(2-carboxyphenylamino)-1-deoxy-D-ribulose 5-phosphate [RHEA:21540]
Step 4 of 5: indole-3-glycerol-phosphate synthase (EC 4.1.1.48). Genes: trpC (AU381_14765, A0A178Y4X1)
  1-(2-carboxyphenylamino)-1-deoxy-D-ribulose 5-phosphate + H(+) = (1S,2R)-1-C-(indol-3-yl)glycerol 3-phosphate + CO2 + H2O [RHEA:23476]
Step 5 of 5: tryptophan synthase (EC 4.2.1.20). Genes: trpB (AU381_06935, A0A178XUG4), trpA (AU381_06930, A0A178XUJ4)
  (1S,2R)-1-C-(indol-3-yl)glycerol 3-phosphate + L-serine = D-glyceraldehyde 3-phosphate + L-tryptophan + H2O [RHEA:10532]

Pathway: L-tryptophan biosynthesis (amino-acid biosynthesis) in Sinorhizobium glycinis.
